Organism: Pan troglodytes

Ligands in cell-cell communication lists:
1. POSTN: listed by ConnectomeDB2025; inferred from the human pair; PMID 36325910
2. RELN: listed by ConnectomeDB2025; inferred from the human pair; PMID 36325910
3. TGFBI: listed by ConnectomeDB2025; inferred from the human pair; PMID 36325910
4. VWF: listed by ConnectomeDB2025; inferred from the human pair; PMID 30124466

Receptor: STAB2